# Pentose phosphate pathway - Bombus vosnesenskii (yellow-faced bumblebee)
KEGG pathway bvk00030
Organism: Bombus vosnesenskii (yellow-faced bumblebee) (Eukaryotes > Animals > Insects > Hymenoptera)
The steps and any description are KEGG's general ones. This genome's genes are matched to them by orthology.
Class: Metabolism > Carbohydrate metabolism

Pentose phosphate pathway (Pentose phosphate cycle) (module M00004, complete in this genome):
Step 1: beta-D-Glucose 6-phosphate => D-Glucono-1,5-lactone 6-phosphate. beta-D-Glucose 6-phosphate + NADP+ <=> D-Glucono-1,5-lactone 6-phosphate + NADPH + H+ (R02736, EC 1.1.1.363, 1.1.1.49). Catalysed by glucose-6-phosphate 1-dehydrogenase: Zw (117234841). Alternatively: beta-D-Glucose 6-phosphate + NAD+ <=> D-Glucono-1,5-lactone 6-phosphate + NADH + H+ (R10907, EC 1.1.1.363). Catalysed by glucose-6-phosphate 1-dehydrogenase: Zw.
Step 2: D-Glucono-1,5-lactone 6-phosphate => 6-Phospho-D-gluconate. D-Glucono-1,5-lactone 6-phosphate + H2O <=> 6-Phospho-D-gluconate (R02035, EC 3.1.1.31). Catalysed by 6-phosphogluconolactonase: Pgls (117233760).
Step 3: 6-Phospho-D-gluconate => D-Ribulose 5-phosphate. 6-Phospho-D-gluconate + NADP+ <=> D-Ribulose 5-phosphate + CO2 + NADPH + H+ (R01528, EC 1.1.1.44). Catalysed by 6-phosphogluconate dehydrogenase: Pgd (117241845). Alternatively: 6-Phospho-D-gluconate + NAD+ <=> D-Ribulose 5-phosphate + CO2 + NADH + H+ (R10221, EC 1.1.1.343). Catalysed by 6-phosphogluconate dehydrogenase: Pgd.
Step 4: D-Ribulose 5-phosphate <=> D-Xylulose 5-phosphate (R01529, EC 5.1.3.1). Catalysed by ribulose-phosphate 3-epimerase: Rpe (117231171).
Step 5: From the product of step 3: D-Ribulose 5-phosphate <=> D-Ribose 5-phosphate. D-Ribose 5-phosphate <=> D-Ribulose 5-phosphate (R01056, EC 5.3.1.6). Catalysed by ribose 5-phosphate isomerase A: Rpi (117240140).
Step 6: D-Ribose 5-phosphate + D-Xylulose 5-phosphate <=> Sedoheptulose 7-phosphate + D-Glyceraldehyde 3-phosphate. Sedoheptulose 7-phosphate + D-Glyceraldehyde 3-phosphate <=> D-Ribose 5-phosphate + D-Xylulose 5-phosphate (R01641, EC 2.2.1.1). Catalysed by transketolase: 117237681.
Step 7: Sedoheptulose 7-phosphate + D-Glyceraldehyde 3-phosphate <=> D-Erythrose 4-phosphate + D-Fructose 6-phosphate (R08575, EC 2.2.1.2). Catalysed by transaldolase: Taldo (117234257).
Step 8: D-Erythrose 4-phosphate + D-Xylulose 5-phosphate <=> D-Fructose 6-phosphate + D-Glyceraldehyde 3-phosphate. D-Fructose 6-phosphate + D-Glyceraldehyde 3-phosphate <=> D-Erythrose 4-phosphate + D-Xylulose 5-phosphate (R01067, EC 2.2.1.1). Catalysed by transketolase: 117237681.
Step 9: D-Fructose 6-phosphate <=> alpha-D-Glucose 6-phosphate. alpha-D-Glucose 6-phosphate <=> D-Fructose 6-phosphate (R13199, EC 5.3.1.9). Catalysed by glucose-6-phosphate isomerase: Pgi (117234302).
Step 10: alpha-D-Glucose 6-phosphate <=> beta-D-Glucose 6-phosphate (R02739, EC 5.3.1.9). Catalysed by glucose-6-phosphate isomerase: Pgi.

Further reactions:
* D-Fructose 6-phosphate => D-Fructose 1,6-bisphosphate. ATP + D-Fructose 6-phosphate <=> ADP + D-Fructose 1,6-bisphosphate (R00756, EC 2.7.1.11). Catalysed by 6-phosphofructokinase 1: Pfk (117234421).
* D-Fructose 1,6-bisphosphate <=> D-Glyceraldehyde 3-phosphate. D-Fructose 1,6-bisphosphate <=> Glycerone phosphate + D-Glyceraldehyde 3-phosphate (R01068, EC 4.1.2.13). Catalysed by fructose-bisphosphate aldolase, class I: Ald1 (117238722), 117238726.
* D-Ribose 5-phosphate <=> 5-Phospho-alpha-D-ribose 1-diphosphate. ATP + D-Ribose 5-phosphate <=> AMP + 5-Phospho-alpha-D-ribose 1-diphosphate (R01049, EC 2.7.6.1). Catalysed by ribose-phosphate pyrophosphokinase: Prps (117233383).
* D-Fructose 1,6-bisphosphate => D-Fructose 6-phosphate. D-Fructose 1,6-bisphosphate + H2O <=> D-Fructose 6-phosphate + Orthophosphate (R00762, EC 3.1.3.11). Catalysed by fructose-1,6-bisphosphatase I: fbp (117239089).
* alpha-D-Glucose 6-phosphate <=> beta-D-Fructose 6-phosphate (R02740, EC 5.3.1.9). Catalysed by glucose-6-phosphate isomerase: Pgi.
* D-Glycerate => 2-Phospho-D-glycerate. D-Glycerate + ATP <=> 2-Phospho-D-glycerate + ADP (R08572, EC 2.7.1.165). Catalysed by glycerate 2-kinase: 117231905, 117242091.
* D-Glucose => D-Glucono-1,5-lactone. D-Glucose + Quinone <=> D-Glucono-1,5-lactone + Hydroquinone (R00305, EC 1.1.5.9). Catalysed by glucose 1-dehydrogenase (FAD, quinone): 117231080, 117231081, 117237600, 117238744.
* D-Glucono-1,5-lactone => D-Gluconic acid. D-Glucono-1,5-lactone + H2O <=> D-Gluconic acid (R01519, EC 3.1.1.17). Catalysed by gluconolactonase: 117236558, 117236559.
* D-Ribose <=> D-Ribose 5-phosphate. ATP + D-Ribose <=> ADP + D-Ribose 5-phosphate (R01051, EC 2.7.1.15). Catalysed by ribokinase: 117243512.
* alpha-D-Ribose 1-phosphate <=> D-Ribose 5-phosphate (R01057, EC 5.4.2.2, 5.4.2.7). Catalysed by phosphoglucomutase: Pgm1 (117230652); phosphoglucomutase / phosphopentomutase: Pgm2a (117238741).
* 2-Deoxy-D-ribose 1-phosphate <=> 2-Deoxy-D-ribose 5-phosphate (R02749, EC 5.4.2.7). Catalysed by phosphoglucomutase / phosphopentomutase: Pgm2a.
* 2-Deoxy-D-ribose 5-phosphate <=> D-Glyceraldehyde 3-phosphate. 2-Deoxy-D-ribose 5-phosphate <=> D-Glyceraldehyde 3-phosphate + Acetaldehyde (R01066, EC 4.1.2.4). Catalysed by deoxyribose-phosphate aldolase: Dera (117234492).
* Deoxyribose <=> 2-Deoxy-D-ribose 5-phosphate. 2-Deoxy-D-ribose 5-phosphate + ADP <=> Deoxyribose + ATP (R02750, EC 2.7.1.15). Catalysed by ribokinase: 117243512.

Modules complete in this genome:
* Pentose phosphate pathway (Pentose phosphate cycle) (M00004)
* PRPP biosynthesis, ribose-5P => PRPP (M00005)
* Pentose phosphate pathway, oxidative phase, glucose-6P => ribulose-5P (M00006)
* Pentose phosphate pathway, non-oxidative phase, fructose-6P => ribose-5P (M00007)
